MapMan bin: RNA processing > RNA surveillance > exosome complex > EXO9 core complex > component RRP46
Species: Ananas comosus
Database: MapMan bin assignment (PLAZA 5.0)
Identifier: 16.4.1.1.6
Parent bin: RNA processing > RNA surveillance > exosome complex > EXO9 core complex

Genes assigned to this bin (1):
- Aco012943
